Pathway: C5-Branched dibasic acid metabolism - Aquipseudomonas alcaligenes
KEGG pathway palc00660
Organism: Aquipseudomonas alcaligenes (Prokaryotes > Bacteria > other Gammaproteobacteria > Aquipseudomonas)
The steps and any description are KEGG's general ones. This genome's genes are matched to them by orthology.
Only part of this genome's gene assignments is listed here.
Class: Metabolism > Carbohydrate metabolism

[Isoleucine biosynthesis, pyruvate => 2-oxobutanoate (module M00535, partly present)]
Step 1: Pyruvate => (R)-2-Methylmalate. Reaction R07399.
Step 2: (R)-2-Methylmalate <=> 2-Methylmaleate. (R)-2-Methylmalate <=> 2-Methylmaleate + H2O (R03896, EC 4.2.1.35). Catalysed by 3-isopropylmalate/(R)-2-methylmalate dehydratase large subunit: A0T30_09430; 3-isopropylmalate/(R)-2-methylmalate dehydratase small subunit: A0T30_09435.
Step 3: 2-Methylmaleate <=> D-erythro-3-Methylmalate. 2-Methylmaleate + H2O <=> D-erythro-3-Methylmalate (R03898, EC 4.2.1.35). Catalysed by 3-isopropylmalate/(R)-2-methylmalate dehydratase large subunit: A0T30_09430; 3-isopropylmalate/(R)-2-methylmalate dehydratase small subunit: A0T30_09435.
Step 4: D-erythro-3-Methylmalate <=> 2-Oxobutanoate. 2-Oxobutanoate + CO2 + NADH + H+ <=> D-erythro-3-Methylmalate + NAD+ (R00994, EC 1.1.1.85). Catalysed by 3-isopropylmalate dehydrogenase: A0T30_09440.

[Further reactions]
- Pyruvate => (S)-2-Acetolactate. (S)-2-Acetolactate + CO2 <=> 2 Pyruvate (R00226, EC 2.2.1.6). Catalysed by acetolactate synthase I/II/III large subunit: A0T30_06020; acetolactate synthase I/III small subunit: ilvH (A0T30_06025).
- Itaconate <=> Itaconyl-CoA. ATP + Itaconate + CoA <=> ADP + Orthophosphate + Itaconyl-CoA (R02404, EC 6.2.1.5). Catalysed by succinyl-CoA synthetase alpha subunit: A0T30_12000; succinyl-CoA synthetase beta subunit: sucC (A0T30_11995).
